Pathway: Two-component system - Metabacillus dongyingensis
KEGG pathway mdg02020
Organism: Metabacillus dongyingensis (Prokaryotes > Bacteria > Bacilli > Metabacillus)
Genes are placed on KEGG's reference pathway by orthology. The organism may not use every step.
Class: Environmental Information Processing > Signal transduction

Two-component signal transduction systems enable bacteria to sense, respond, and adapt to changes in their environment or in their intracellular state. Each two-component system consists of a sensor protein-histidine kinase (HK) and a response regulator (RR). In the prototypical two-component pathway, the sensor HK phosphorylates its own conserved His residue in response to a signal(s) in the environment. Subsequently, the phosphoryl group of HK is transferred onto a specific Asp residue on the RR. The activated RR can then effect changes in cellular physiology, often by regulating gene expression. Two-component pathways thus often enable cells to sense and respond to stimuli by inducing changes in transcription.

## Interactions and regulation (reference wiring, genes placed by orthology)
* Orthophosphate is linked to K8L98_18965 [phoR] (relation type not given).
* K8L98_18965 [phoR] activates K8L98_18970 [phoB1] by phosphorylation.
* K8L98_18970 [phoB1] induces expression of K8L98_14675 [ALP] and K8L98_20700 [phoD]/K8L98_02095 [phoD]/K8L98_03975 [phoD].
* K8L98_22135 [cssS] activates K8L98_22130 [cssR] by phosphorylation.
* K8L98_22130 [cssR] induces expression of K8L98_22125 [degP].
* comX activates K8L98_21145 [comP].
* K8L98_21145 [comP] activates K8L98_21140 [comA] by phosphorylation.
* K8L98_23110 [degS] activates K8L98_23105 [degU] by phosphorylation.
* Potassium cation activates kdpDN.
* Bacitracin/Ramoplanin A2/Vancomycin is linked to K8L98_02890 [liaS] (relation type not given).
* K8L98_02890 [liaS] activates K8L98_02895 [liaR] by phosphorylation.
* K8L98_02895 [liaR] induces expression of K8L98_02875 [liaI], K8L98_02890 [liaS] and K8L98_02895 [liaR].
* K8L98_06405 [desK] activates K8L98_06410 [desR] by phosphorylation.
* K8L98_06410 [desR] induces expression of K8L98_06400 [FAD6].
* Oxygen is linked to K8L98_16725 [resE] (relation type not given).
* K8L98_16725 [resE] activates K8L98_16730 [resD] by phosphorylation.
* K8L98_16730 [resD] induces expression of K8L98_10250 [COX15].
* walK activates K8L98_24715 [vicR] by phosphorylation.
* K8L98_24715 [vicR] induces expression of K8L98_01625 [sacB].
* Bacitracin is linked to K8L98_24505 [bceS] (relation type not given).
* K8L98_24505 [bceS] activates K8L98_24500 [bceR] by phosphorylation.
* K8L98_24500 [bceR] induces expression of K8L98_24510 [bceA] and K8L98_24515 [bceB].
* rpoN induces expression of K8L98_18525 [pilA].
* The complex of K8L98_11105 [cheA] + K8L98_08785 [mcp]/K8L98_17730 [mcp]/K8L98_21175 [mcp] + K8L98_11110 [cheW] activates K8L98_11055 [cheY]/K8L98_12255 [cheY], K8L98_11100 [cheB] and K8L98_09535 [cheV] by phosphorylation.
* K8L98_11100 [cheB] inhibits K8L98_08785 [mcp]/K8L98_17730 [mcp]/K8L98_21175 [mcp] by demethylation.
* K8L98_16480 [cheR] activates K8L98_08785 [mcp]/K8L98_17730 [mcp]/K8L98_21175 [mcp] by methylation.
* K8L98_08615 [arlS] activates K8L98_08610 [arlR] by phosphorylation.
* K8L98_09515 [kinB] group (K8L98_09515 [kinB], K8L98_13535 [kinB], K8L98_02815 [kinB], K8L98_21025 [kinB]) activates K8L98_23875 [spo0F] by phosphorylation.
* K8L98_23875 [spo0F] activates K8L98_18445 [spo0B] by phosphorylation.
* K8L98_18445 [spo0B] activates spo0A by phosphorylation.
* K8L98_09410 [kinA]/K8L98_09470 [kinA] activates K8L98_23875 [spo0F] by phosphorylation.
* K8L98_09925 [kinC] activates spo0A and K8L98_23875 [spo0F] by phosphorylation.
* K8L98_09040 [kinD] activates K8L98_23875 [spo0F] and spo0A by phosphorylation.
* K8L98_08940 [kinE]/K8L98_22190 [kinE] activates K8L98_23875 [spo0F] and spo0A by phosphorylation.
* Magnesium cation/Citrate is linked to K8L98_22035 [citS] (relation type not given).
* K8L98_22035 [citS] activates K8L98_22040 [citT] by phosphorylation.
* Succinate/Fumarate is linked to K8L98_03870 [dctS] (relation type not given).
* K8L98_03870 [dctS] activates K8L98_03865 [dctR] by phosphorylation.
* K8L98_03865 [dctR] induces expression of K8L98_03880 [dctA].
* K8L98_22115 [lytS] activates K8L98_22110 [lytT] by phosphorylation.
* K8L98_02410 [natK] activates K8L98_02415 [natR] by phosphorylation.
* K8L98_02415 [natR] induces expression of the complex of K8L98_02420 [natA] + K8L98_02425 [natB].
* L-Glutamine is linked to K8L98_06610 [glnK]/K8L98_02110 [glnK] (relation type not given).
* K8L98_06610 [glnK]/K8L98_02110 [glnK] activates K8L98_06615 [glnL]/K8L98_02115 [glnL] by phosphorylation.
* K8L98_06615 [glnL]/K8L98_02115 [glnL] induces expression of glsA/K8L98_02105 [glsA] and K8L98_02100 [glnT].
* K8L98_08560 [yesM] group (K8L98_08560 [yesM], K8L98_13110 [yesM], K8L98_20430 [yesM], K8L98_03695 [yesM], K8L98_05250 [yesM], K8L98_01645 [yesM]) activates K8L98_08565 [yesN] group (K8L98_08565 [yesN], K8L98_13115 [yesN], K8L98_20425 [yesN], K8L98_03700 [yesN], K8L98_05255 [yesN], K8L98_06270 [yesN], K8L98_01640 [yesN]) by phosphorylation.
* flgM inhibits K8L98_11125 [fliA].

## Genes
* K8L98_18965: PAS domain-containing protein [K07636; EC 2.7.13.3]
* K8L98_18970: response regulator transcription factor [K07658]
* K8L98_14675: alkaline phosphatase [K01077; EC 3.1.3.1]
* K8L98_20700: alkaline phosphatase D family protein [K01113; EC 3.1.3.1]
* K8L98_02095: alkaline phosphatase [K01113; EC 3.1.3.1]
* K8L98_03975: alkaline phosphatase D family protein [K01113; EC 3.1.3.1]
* K8L98_17695: PstS family phosphate ABC transporter substrate-binding protein [K02040]
* K8L98_22135: HAMP domain-containing histidine kinase [K07650; EC 2.7.13.3]
* K8L98_22130: response regulator transcription factor [K07770]
* K8L98_22125: trypsin-like peptidase domain-containing protein [K04771; EC 3.4.21.107]
* hag (K8L98_23035): flagellin Hag [K02406]
* K8L98_11125: FliA/WhiG family RNA polymerase sigma factor [K02405]
* motA (K8L98_09060): flagellar motor stator protein MotA [K02556]
* kdpDN (K8L98_21830): KdpD-like non-kinase potassium sensor [K07646; EC 2.7.13.3]
* kdpA (K8L98_21845): potassium-transporting ATPase subunit KdpA [K01546]
* kdpB (K8L98_21840): potassium-transporting ATPase subunit KdpB [K01547; EC 7.2.2.6]
* kdpC (K8L98_21835): potassium-transporting ATPase subunit KdpC [K01548]
* K8L98_02690: tripartite tricarboxylate transporter permease [K07793]
* K8L98_02685: tripartite tricarboxylate transporter TctB family protein [K07794]
* K8L98_02680: tripartite tricarboxylate transporter substrate binding protein [K07795]
* K8L98_16725: HAMP domain-containing protein [K07651; EC 2.7.13.3]
* K8L98_16730: response regulator transcription factor [K07775]
* K8L98_10250: heme A synthase [K02259; EC 1.17.99.9]
* walK (K8L98_24710): cell wall metabolism sensor histidine kinase WalK [K07652; EC 2.7.13.3]
* K8L98_24715: response regulator transcription factor [K07668]
* K8L98_01625: glycoside hydrolase family 68 protein [K00692; EC 2.4.1.10]
* dnaA (K8L98_00005): chromosomal replication initiator protein DnaA [K02313]
* K8L98_24505: sensor histidine kinase [K11629; EC 2.7.13.3]
* K8L98_24500: response regulator transcription factor [K11630]
* K8L98_24510: ABC transporter ATP-binding protein [K11631]
* K8L98_24515: ABC transporter permease [K11632]
* K8L98_11735: sensor histidine kinase [K11633; EC 2.7.13.3]
* K8L98_11740: ABC transporter ATP-binding protein [K11635]
* K8L98_11745: ABC transporter permease [K11636]
* vanY (K8L98_11720): VanY-A/VanY-F/VanY-M family D-Ala-D-Ala carboxypeptidase [K07260; EC 3.4.17.14]
* K8L98_14135: M15 family metallopeptidase [K07260; EC 3.4.17.14]
* K8L98_21610: M15 family metallopeptidase [K07260; EC 3.4.17.14]
* K8L98_08615: HAMP domain-containing protein [K18940; EC 2.7.13.3]
* K8L98_08610: response regulator transcription factor [K18941]
* K8L98_09410: PAS domain S-box protein [K02491; EC 2.7.13.3]
* K8L98_09470: PAS domain S-box protein [K02491; EC 2.7.13.3]
* K8L98_09515: ATP-binding protein [K07697; EC 2.7.13.3]
* K8L98_13535: two-component sensor histidine kinase [K07697; EC 2.7.13.3]
* K8L98_02815: two-component sensor histidine kinase [K07697; EC 2.7.13.3]
* K8L98_21025: sensor histidine kinase [K07697; EC 2.7.13.3]
* K8L98_21045: kinase-associated lipoprotein B [K06347]
* K8L98_09925: PAS domain S-box protein [K07698; EC 2.7.13.3]
* K8L98_09040: two-component sensor histidine kinase [K13532; EC 2.7.13.3]
* K8L98_08940: PAS domain S-box protein [K13533; EC 2.7.13.3]
* K8L98_22190: PAS domain S-box protein [K13533; EC 2.7.13.3]
* K8L98_23875: response regulator [K02490]
* K8L98_18445: sporulation initiation phosphotransferase B [K06375; EC 2.7.-.-]
* spo0A (K8L98_17275): sporulation transcription factor Spo0A [K07699]
* K8L98_22035: sensor histidine kinase [K11637; EC 2.7.13.3]
* K8L98_22040: response regulator [K11638]
* K8L98_03870: sensor histidine kinase [K11691; EC 2.7.13.3]
* K8L98_03865: response regulator [K11692]
* K8L98_06595: NAD-dependent malic enzyme [K00027; EC 1.1.1.38]
* K8L98_13145: NAD-dependent malic enzyme [K00027; EC 1.1.1.38]
* K8L98_19035: NAD-dependent malic enzyme [K00027; EC 1.1.1.38]
* K8L98_22115: sensor histidine kinase [K07704; EC 2.7.13.3]
* K8L98_22110: LytTR family transcriptional regulator DNA-binding domain-containing protein [K07705]
* K8L98_02410: GHKL domain-containing protein [K11640; EC 2.7.13.3]
* K8L98_02415: LytTR family DNA-binding domain-containing protein [K11641]
* K8L98_02420: ATP-binding cassette domain-containing protein [K09697; EC 7.2.2.4]
* K8L98_02425: ABC transporter permease subunit [K09696]
* csrA (K8L98_23040): carbon storage regulator CsrA [K03563]
* comX (K8L98_21150): competence pheromone ComX [K02253]
* K8L98_21145: sensor histidine kinase [K07680; EC 2.7.13.3]
* K8L98_21140: response regulator transcription factor [K07691]
* K8L98_23110: sensor histidine kinase [K07777; EC 2.7.13.3]
* K8L98_23105: response regulator transcription factor [K07692]
* K8L98_06405: sensor histidine kinase [K07778; EC 2.7.13.3]
* K8L98_06410: response regulator transcription factor [K07693]
* K8L98_06400: fatty acid desaturase [K10255; EC 1.14.19.23, 1.14.19.45]
* K8L98_02890: sensor histidine kinase [K11617; EC 2.7.13.3]
* K8L98_02895: response regulator transcription factor [K11618]
* K8L98_02875: flagellar basal body rod protein [K11619]
* K8L98_02885: cell wall-active antibiotics response protein [K11622]
* glnA (K8L98_12050): type I glutamate--ammonia ligase [K01915; EC 6.3.1.2]
* K8L98_14380: CoA transferase subunit A [K01034; EC 2.8.3.8, 2.8.3.9]
* K8L98_03100: CoA transferase subunit A [K01034; EC 2.8.3.8, 2.8.3.9]
* K8L98_03105: 3-oxoacid CoA-transferase subunit B [K01035; EC 2.8.3.8, 2.8.3.9]
* K8L98_14300: short-chain fatty acid transporter [K02106]
* K8L98_08105: thiolase family protein [K00626; EC 2.3.1.9]
* K8L98_10055: thiolase family protein [K00626; EC 2.3.1.9]
* K8L98_12415: acetyl-CoA C-acyltransferase [K00626; EC 2.3.1.9]
* K8L98_17000: acetyl-CoA C-acetyltransferase [K00626; EC 2.3.1.9]
* K8L98_03110: thiolase family protein [K00626; EC 2.3.1.9]
* K8L98_04940: thiolase family protein [K00626; EC 2.3.1.9]
* K8L98_23970: acetyl-CoA C-acetyltransferase [K00626; EC 2.3.1.9]
* K8L98_03880: dicarboxylate/amino acid:cation symporter [K11103]
* rpoN (K8L98_22655): RNA polymerase factor sigma-54 [K03092]
* K8L98_18525: prepilin-type N-terminal cleavage/methylation domain-containing protein [K02650]
* K8L98_07195: hydrogenase small subunit [K06282; EC 1.12.99.6]
* K8L98_07200: nickel-dependent hydrogenase large subunit [K06281; EC 1.12.99.6]
* K8L98_16480: protein-glutamate O-methyltransferase CheR [K00575; EC 2.1.1.80]
* K8L98_08785: methyl-accepting chemotaxis protein [K03406]
* K8L98_17730: methyl-accepting chemotaxis protein [K03406]
* K8L98_21175: methyl-accepting chemotaxis protein [K03406]
* K8L98_11110: chemotaxis protein CheW [K03408]
* K8L98_11105: chemotaxis protein CheA [K03407; EC 2.7.13.3]
* K8L98_11055: response regulator [K03413]
* K8L98_12255: response regulator [K03413]
* K8L98_11100: chemotaxis response regulator protein-glutamate methylesterase [K03412; EC 3.1.1.61, 3.5.1.44]
* K8L98_09535: chemotaxis protein [K03415]
* K8L98_06610: sensor histidine kinase [K07717; EC 2.7.13.3]
* K8L98_02110: sensor histidine kinase [K07717; EC 2.7.13.3]
* K8L98_06615: response regulator [K07719]
* K8L98_02115: response regulator [K07719]
* glsA (K8L98_10230): glutaminase A [K01425; EC 3.5.1.2]
* K8L98_02105: glutaminase [K01425; EC 3.5.1.2]
* K8L98_02100: alanine:cation symporter family protein [K11626]
* K8L98_08560: sensor histidine kinase [K07718; EC 2.7.13.3]
* K8L98_13110: sensor histidine kinase [K07718; EC 2.7.13.3]
* K8L98_20430: histidine kinase [K07718; EC 2.7.13.3]
* K8L98_03695: sensor histidine kinase [K07718; EC 2.7.13.3]
* K8L98_05250: sensor histidine kinase [K07718; EC 2.7.13.3]
* K8L98_01645: histidine kinase [K07718; EC 2.7.13.3]
* K8L98_08565: response regulator transcription factor [K07720]
* K8L98_13115: response regulator [K07720]
* K8L98_20425: response regulator [K07720]
* K8L98_03700: response regulator [K07720]
* K8L98_05255: response regulator transcription factor [K07720]
* K8L98_06270: AraC family transcriptional regulator [K07720]
* K8L98_01640: response regulator [K07720]
* K8L98_09935: cytochrome ubiquinol oxidase subunit I [K00425; EC 7.1.1.7]
* K8L98_19890: cytochrome ubiquinol oxidase subunit I [K00425; EC 7.1.1.7]
* K8L98_09940: cytochrome d ubiquinol oxidase subunit II [K00426; EC 7.1.1.7]
* K8L98_19895: cytochrome d ubiquinol oxidase subunit II [K00426; EC 7.1.1.7]
* K8L98_03230: low molecular weight phosphotyrosine protein phosphatase [K25307; EC 3.1.3.48]
* wecB (K8L98_23140): UDP-N-acetylglucosamine 2-epimerase (non-hydrolyzing) [K01791; EC 5.1.3.14]
* K8L98_23165: nucleotide sugar dehydrogenase [K02472; EC 1.1.1.336]
* flgM (K8L98_23070): flagellar biosynthesis anti-sigma factor FlgM [K02398]
